Multi-process regulation > phosphatidylinositol and inositol phosphate system > biosynthesis > phosphatidylinositol kinase activities
Spirodela polyrhiza, MapMan bin assignment (PLAZA 5.0)

Identifier: 27.5.1.4
Parent bin: Multi-process regulation > phosphatidylinositol and inositol phosphate system > biosynthesis
Child terms with annotated genes: Multi-process regulation > phosphatidylinositol and inositol phosphate system > biosynthesis > phosphatidylinositol kinase activities > phosphatidylinositol 3-kinase (VPS34) (1); Multi-process regulation > phosphatidylinositol and inositol phosphate system > biosynthesis > phosphatidylinositol kinase activities > phosphatidylinositol 4-kinase activities (7); Multi-process regulation > phosphatidylinositol and inositol phosphate system > biosynthesis > phosphatidylinositol kinase activities > phosphatidylinositol 4-phosphate 5-kinase (PIP5K) (5); Multi-process regulation > phosphatidylinositol and inositol phosphate system > biosynthesis > phosphatidylinositol kinase activities > phosphatidylinositol 3-phosphate 5-kinase (FAB1) (5); Multi-process regulation > phosphatidylinositol and inositol phosphate system > biosynthesis > phosphatidylinositol kinase activities > phosphatidylinositol 3,5-bisphosphate biosynthesis scaffold protein (VAC14) (1)

Multi-process regulation > phosphatidylinositol and inositol phosphate system > biosynthesis > phosphatidylinositol kinase activities > phosphatidylinositol 3-kinase (VPS34) (1):
- Spipo19G0014700

Multi-process regulation > phosphatidylinositol and inositol phosphate system > biosynthesis > phosphatidylinositol kinase activities > phosphatidylinositol 4-kinase activities (7):
- Spipo10G0038500
- Spipo25G0018100
- Spipo13G0013100
- Spipo14G0027200
- Spipo0G0170700
- Spipo26G0028000
- Spipo15G0031800

Multi-process regulation > phosphatidylinositol and inositol phosphate system > biosynthesis > phosphatidylinositol kinase activities > phosphatidylinositol 4-phosphate 5-kinase (PIP5K) (5):
Spipo15G0023300, Spipo15G0025200, Spipo16G0041800, Spipo3G0062200, Spipo4G0007200

Multi-process regulation > phosphatidylinositol and inositol phosphate system > biosynthesis > phosphatidylinositol kinase activities > phosphatidylinositol 3-phosphate 5-kinase (FAB1) (5):
Spipo7G0041300, Spipo20G0015300, Spipo20G0006500, Spipo0G0034600, Spipo9G0043700

Multi-process regulation > phosphatidylinositol and inositol phosphate system > biosynthesis > phosphatidylinositol kinase activities > phosphatidylinositol 3,5-bisphosphate biosynthesis scaffold protein (VAC14) (1):
- Spipo2G0021400
